Organism: Alteromonas genovensis. Proteins placed by automatic annotation (unreviewed entries).

Member: apolipoprotein N-acyltransferase (EC 2.3.1.269). Genes: lnt (GTQ48_05800, A0A6N9TGI6)
  N-terminal S-1,2-diacyl-sn-glyceryl-L-cysteinyl-[lipoprotein] + a glycerophospholipid = N-acyl-S-1,2-diacyl-sn-glyceryl-L-cysteinyl-[lipoprotein] + a 2-acyl-sn-glycero-3-phospholipid + H(+) [RHEA:48228]

Pathway: lipoprotein biosynthesis (N-acyl transfer) (protein modification) in Alteromonas genovensis.
